One subsystem of Gut microbiome atlas model msp_1095, a genome-scale metabolic model of unclassified Candidatus Gastranaerophilales (metagenomic species pangenome msp_1095): 12 reactions.
The model file names no subsystems; reactions are grouped by the subsystem or pathway that their identifiers have in BiGG, VMH, KEGG or MetaCyc, so a group may be only a fragment of its pathway.

1. ATP:NAD+ 2'-phosphotransferase, EC 2.7.1.23
   ATP + NAD → NADP + ADP  (cytosol)

2. ATP:nicotinamide-nucleotide adenylyltransferase, EC 2.7.7.1, 2.7.7.18
   ATP + Nicotinamide ribonucleotide ⇌ NAD + PPi  (cytosol)

3. L-aspartate oxidase, EC 1.4.3.16
   O2 + L-Aspartate → H2O2 + H+ + Iminoaspartate  (cytosol)

4. quinolinate synthase, EC 2.5.1.72
   Glycerone-phosphate + Iminoaspartate → 2 H2O + Phosphate + H+ + Quinolinate  (cytosol)

5. Nicotinate-nucleotide:pyrophosphate phosphoribosyltransferase, EC 2.4.2.19
   CO2 + PPi + Nicotinate ribonucleotide ⇌ 2 H+ + PRPP + Quinolinate  (cytosol)

6. Nicotinamide-D-ribonucleotide amidohydrolase, EC 3.5.1.42
   H2O + Nicotinamide ribonucleotide → NH3 + Nicotinate ribonucleotide  (cytosol)

7. ATP:nicotinamide-nucleotide adenylyltransferase, EC 2.7.7.1, 2.7.7.18
   ATP + Nicotinate ribonucleotide ⇌ PPi + Deamido-NAD  (cytosol)

8. Deamido-NAD+:L-glutamine amido-ligase (AMP-forming), EC 6.3.5.1
   H2O + ATP + L-Glutamine + Deamido-NAD → NAD + PPi + AMP + L-Glutamate  (cytosol)

9. Nicotinate D-ribonucleotide phosphohydrolase, EC 3.1.3.5
   H2O + Nicotinate ribonucleotide → Phosphate + H+ + Nicotinate D-ribonucleoside  (cytosol)

10. Nicotinate D-ribonucleoside:orthophosphate ribosyltransferase, EC 2.4.2.1
   Phosphate + Nicotinate D-ribonucleoside ⇌ Niacin + Ribose 1-phosphate  (cytosol)

11. N-Ribosylnicotinamide:orthophosphate ribosyltransferase, EC 2.4.2.1
   Phosphate + N-Ribosylnicotinamide ⇌ Nicotinamide + Ribose 1-phosphate  (cytosol)

12. Nicotinamide ribonucleotide phosphohydrolase, EC 3.1.3.5
   H2O + Nicotinamide ribonucleotide → Phosphate + H+ + N-Ribosylnicotinamide  (cytosol)

Subsystem: Nicotinate and nicotinamide metabolism